Organism: Fusobacterium ulcerans 12-1B. Proteins placed by automatic annotation (unreviewed entries).

Sub-pathway: GMP from XMP (L-Gln route)
Step 1 of 1: GMP synthase (glutamine-hydrolyzing) (EC 6.3.5.2). Genes: guaA (HMPREF0402_01787, H1PTP4)
  XMP + L-glutamine + ATP + H2O = GMP + L-glutamate + AMP + diphosphate + 2 H(+) [RHEA:11680]

Pathway: GMP biosynthesis (purine metabolism) in Fusobacterium ulcerans 12-1B.
